Organism: Quercus lobata
Source: MapMan bin assignment (PLAZA 5.0)

Genes assigned to this bin (1):
- OXP1 (oxoprolinase 1)

MapMan bin: Redox homeostasis > glutathione-based redox regulation > glutathione degradation > oxoprolinase
Identifier: 10.3.2.2
Parent bin: Redox homeostasis > glutathione-based redox regulation > glutathione degradation
